UDP-alpha-D-glucuronate biosynthesis in Parabacteroides chinchillae

Class: Nucleotide-sugar biosynthesis. Proteins placed by automatic annotation (unreviewed entries).

Sub-pathway: UDP-alpha-D-glucuronate from UDP-alpha-D-glucose
Step 1 of 1: UDP-glucose 6-dehydrogenase (EC 1.1.1.22). Genes: SAMN05444001_11165 (A0A8G2BX43)
  UDP-alpha-D-glucose + 2 NAD(+) + H2O = UDP-alpha-D-glucuronate + 2 NADH + 3 H(+) [RHEA:23596]
